Organism: Candidatus Termititenax persephonae. Proteins placed by automatic annotation (unreviewed entries).

Other members. Genes: arnA (NO2_1161, A0A388TIN0)

Pathway: UDP-alpha-D-xylose biosynthesis (nucleotide-sugar biosynthesis) in Candidatus Termititenax persephonae.
